Pathway: Carbon fixation in photosynthetic organisms - Puribacter membranae HTMS3
KEGG pathway pmem00710
Organism: Puribacter membranae HTMS3
The steps and any description are KEGG's general ones. This genome's genes are matched to them by orthology.
Only part of this genome's gene assignments is listed here.
Class: Metabolism > Energy metabolism

[Reactions]
- 3-Phospho-D-glyceroyl phosphate => D-Glyceraldehyde 3-phosphate. D-Glyceraldehyde 3-phosphate + Orthophosphate + NAD+ <=> 3-Phospho-D-glyceroyl phosphate + NADH + H+ (R01061, EC 1.2.1.12). Catalysed by glyceraldehyde 3-phosphate dehydrogenase (phosphorylating): gap (HTMS3_01260).
